Beta oxidation of poly-unsaturated fatty acids (mitochondrial) in Haemonchus contortus
Subsystem of Haecon_GEMv04 (haecon-GEM), a genome-scale metabolic model of Haemonchus contortus. It holds 18 reactions and 6 genes.

- 3-oxo-10(R)-hydroxy-octadeca-(6E,8E,12Z)-trienoate + CoA -> 8(R)-hydroxy-hexadeca-(4E,6E,10Z)-trienoate + acetyl-CoA in the mitochondria. MAR01174 (EC 2.3.1.16, 1.1.1.211), encoded by V3C99_000507 and V3C99_002456 and V3C99_005832. PMID 11356170.
- 8(R)-hydroxy-hexadeca-(4E,6E,10Z)-trienoate + O2 -> 8(R)-hydroxy-hexadeca-(2E,4E,6E,10Z)-tetraenoate + H2O2 in the mitochondria. MAR01175 (EC 1.3.3.6), encoded by V3C99_004769. PMID 11356170.
- 3-oxo-8(S)-hydroxy-hexadeca-(6E,10Z)-dienoate + CoA <-> 6(S)-hydroxy-tetradeca-(4E,8Z)-dienoate + acetyl-CoA in the mitochondria. MAR01221 (EC 2.3.1.16, 1.1.1.211), encoded by V3C99_000507 and V3C99_002456 and V3C99_005832. PMID 11356170.
- 6(S)-hydroxy-tetradeca-(4E,8Z)-dienoate + O2 -> 6(S)-hydroxy-tetradeca-(2E,4E,8Z)-trienoate + H2O2 in the mitochondria. MAR01223 (EC 1.3.3.6), encoded by V3C99_004769. PMID 11356170.
- 8(R)-hydroxy-hexadeca-(2E,6E,10Z)-trienoate + H2O -> 3(S),8(R)-dihydroxy-(6E,10Z)-hexadecadienoate in the mitochondria. MAR01177 (EC 4.2.1.17), encoded by V3C99_005832. PMID 11356170.
- 3(S),8(R)-dihydroxy-(6E,10Z)-hexadecadienoate + NAD+ -> 3-oxo-8(R)-hydroxy-hexadeca-(6E,10Z)-dienoate + H+ + NADH in the mitochondria. MAR01178 (EC 1.1.1.35, 1.1.1.211), encoded by V3C99_005832 and V3C99_009075 and V3C99_018939. PMID 11356170.
- 3-oxo-8(R)-hydroxy-hexadeca-(6E,10Z)-dienoate + CoA -> 6(R)-hydroxy-tetradeca-(4E,8Z)-dienoate + acetyl-CoA in the mitochondria. MAR01179 (EC 2.3.1.16, 1.1.1.211), encoded by V3C99_000507 and V3C99_002456 and V3C99_005832. PMID 11356170.
- 6(R)-hydroxy-tetradeca-(4E,8Z)-dienoate + O2 -> 6(R)-hydroxy-tetradeca-(2E,4E,8Z)-trienoate + H2O2 in the mitochondria. MAR01180 (EC 1.3.3.6), encoded by V3C99_004769. PMID 11356170.
- 6(R)-hydroxy-tetradeca-(2E,8Z)-dienoate + H2O -> 3(S),6(R)-dihydroxy-tetradec-(8Z)-enoate in the mitochondria. MAR01182 (EC 4.2.1.17), encoded by V3C99_005832. PMID 11356170.
- 3(S),6(R)-dihydroxy-tetradec-(8Z)-enoate + NAD+ -> 3-oxo-6(R)-hydroxy-tetradec-8-cis-enoate + H+ + NADH in the mitochondria. MAR01183 (EC 1.1.1.35, 1.1.1.211), encoded by V3C99_005832 and V3C99_009075 and V3C99_018939. PMID 11356170.
- 3-oxo-6(R)-hydroxy-tetradec-8-cis-enoate + CoA -> 4(R)-hydroxy-dodec-(6Z)-enoate + acetyl-CoA in the mitochondria. MAR01184 (EC 2.3.1.16, 1.1.1.211), encoded by V3C99_000507 and V3C99_002456 and V3C99_005832. PMID 11356170.
- 3-oxo-10(S)-hydroxy-octadeca-(6E,8E,12Z)-trienoate + CoA -> 8(S)-hydroxy-hexadeca-(4E,6E,10Z)-trienoate + acetyl-CoA in the mitochondria. MAR01216 (EC 2.3.1.16, 1.1.1.211), encoded by V3C99_000507 and V3C99_002456 and V3C99_005832. PMID 11356170.
- 8(S)-hydroxy-hexadeca-(4E,6E,10Z)-trienoate + O2 -> 8(S)-hydroxy-hexadeca-(2E,4E,6E,10Z)-tetraenoate + H2O2 in the mitochondria. MAR01217 (EC 1.3.3.6), encoded by V3C99_004769. PMID 11356170.
- 3(S),8(S)-dihydroxy-(6E,10Z)-hexadecadienoate <-> 8(S)-hydroxy-hexadeca-(2E,6E,10Z)-trienoate + H2O in the mitochondria. MAR01219 (EC 4.2.1.17), encoded by V3C99_005832. PMID 11356170.
- 3(S),8(S)-dihydroxy-(6E,10Z)-hexadecadienoate + NAD+ <-> 3-oxo-8(S)-hydroxy-hexadeca-(6E,10Z)-dienoate + H+ + NADH in the mitochondria. MAR01220 (EC 1.1.1.35, 1.1.1.211), encoded by V3C99_005832 and V3C99_009075 and V3C99_018939. PMID 11356170.
- 6(S)-hydroxy-tetradeca-(2E,8Z)-dienoate + H2O -> 3(S),6(S)-dihydroxy-tetradec-(8Z)-enoate in the mitochondria. MAR01224 (EC 4.2.1.17), encoded by V3C99_005832. PMID 11356170.
- 3(S),6(S)-dihydroxy-tetradec-(8Z)-enoate + NAD+ -> 3-oxo-6(S)-hydroxy-tetradec-(8Z)-enoate + H+ + NADH in the mitochondria. MAR01225 (EC 1.1.1.35, 1.1.1.211), encoded by V3C99_005832 and V3C99_009075 and V3C99_018939. PMID 11356170.
- 3-oxo-6(S)-hydroxy-tetradec-(8Z)-enoate + CoA -> 4(S)-hydroxy-dodec-(6Z)-enoate + acetyl-CoA in the mitochondria. MAR01226 (EC 2.3.1.16, 1.1.1.211), encoded by V3C99_000507 and V3C99_002456 and V3C99_005832. PMID 11356170.

Genes: V3C99_000507, V3C99_002456, V3C99_005832, V3C99_004769, V3C99_009075, V3C99_018939